Tepidimonas_charontis (FreilichLab/Supplementary_methanogenesis): Propanoate metabolism
Organism: Tepidimonas charontis
9 reactions and 8 genes.
The model file names no subsystems; reactions are grouped by the subsystem or pathway that their identifiers have in BiGG, VMH, KEGG or MetaCyc, so a group may be only a fragment of its pathway.

- Methylisocitrate ⇌ H2O + cis-2-Methylaconitate in the cytosol_0. (2S,3R)-3-Hydroxybutane-1,2,3-tricarboxylate hydro-lyase (EC 4.2.1.99), encoded by fig_6666666_941700_peg_2431.
- 3-Oxopropanoate + NADP + CoA ⇌ H+ + NADPH + Malonyl-CoA in the cytosol_0. 3 oxopropanoate NADP plus oxidoreductase CoA malonylating (EC 1.2.1.-, 1.2.1.18, 1.2.1.75), encoded by fig_6666666_941700_peg_2416.
- Malonyl-CoA + Pyruvate ⇌ Oxaloacetate + Acetyl-CoA in the cytosol_0. Malonyl CoA pyruvate carboxytransferase (EC 2.1.3.1), encoded by fig_6666666_941700_peg_2638.
- Oxaloacetate + H2O + Propionyl-CoA → H+ + 2-Methylcitrate + CoA in the cytosol_0. propanoyl CoA oxaloacetate C propanoyltransferase thioester hydrolysing 1 carboxyethyl forming (EC 2.3.3.5, 4.1.3.31), encoded by fig_6666666_941700_peg_1370.
- D-methylmalonyl-CoA + Pyruvate ⇌ Oxaloacetate + Propionyl-CoA in the cytosol_0. (S)-2-Methyl-3-oxopropanoyl-CoA:pyruvate carboxyltransferase (EC 2.1.3.1), encoded by fig_6666666_941700_peg_2638.
- ATP + Propionate + CoA ⇌ Phosphate + Propionyl-CoA + ADP in the cytosol_0. Propanoate:CoA ligase (ADP-forming) (EC 6.2.1.13), encoded by fig_6666666_941700_peg_428.
- NAD + 2-Hydroxybutyrate ⇌ H+ + 2-Oxobutyrate + NADH in the cytosol_0. 2-Hydroxybutyrate:NAD+ oxidoreductase (EC 1.1.1.27), encoded by fig_6666666_941700_peg_1374 or fig_6666666_941700_peg_2547.
- Acetoacetyl-CoA + Acetate → Acetoacetate + Acetyl-CoA in the cytosol_0. Acetoacetyl-CoA:acetate CoA-transferase (EC 2.8.3.-, 2.8.3.8), no gene assigned.
- D-methylmalonyl-CoA + H2O ⇌ H+ + CoA + Methylmalonate in the cytosol_0. (S)-Methylmalonyl-CoA hydrolase (EC 3.1.2.17), encoded by fig_6666666_941700_peg_561.

Genes: fig_6666666_941700_peg_2638, fig_6666666_941700_peg_2431, fig_6666666_941700_peg_1370, fig_6666666_941700_peg_2416, fig_6666666_941700_peg_1374, fig_6666666_941700_peg_2547, fig_6666666_941700_peg_428, fig_6666666_941700_peg_561